# Cytoskeleton organisation > plastid movement > actin stability co-factor (PMIR)

Organism: Brachypodium distachyon
Source: MapMan bin assignment (PLAZA 5.0)

Genes assigned to this bin (1):
- LOC100846715 (protein PLASTID MOVEMENT IMPAIRED 1-RELATED 1)

Identifier: 20.5.5
Parent bin: Cytoskeleton organisation > plastid movement
